Organism: Homo sapiens
Modification: phosphorylation
Evidence: text mining, prediction, high-throughput screens or automatic expansion of pathway diagrams; not curated as such by hand; the effect may be indirect

Proteins and sites reported downstream:
1. AKT1: Thr308 [NCI-PID; PMID 16894566]; Ser473 [NCI-PID; PMID 16894566]; Tyr474 [NCI-PID; PMID 16894566]
2. [this protein]: Ser51 [RLIMS-P; PMID 22621899]; Ser54 [RLIMS-P; PMID 22621899]; Ser89 [RLIMS-P; PMID 22451695]
3. AURKB: Thr232 [RLIMS-P; PMID 26369427]
4. E2F4: Ser75 [REACH, Sparser; PMID 29995440]
5. FOXP1: Ser440 [RLIMS-P; PMID 28218735]
6. KIF15: Ser1169 [Sparser; PMID 27354041]
7. KIF2C: Ser719 [RLIMS-P, Sparser; PMID 18434591, 26941326]
8. NEDD9: Ser298 [Sparser; PMID 23539442]
9. NF2: Ser518 [Sparser]
10. NFKBIA: Ser36 [NCI-PID; PMID 17308110]
11. RALA: Ser183 [Sparser; PMID 30995277]
12. RALB: Ser198 [REACH, Sparser; PMID 34359657]
13. RPS6KB1: Thr412 [REACH, Sparser; PMID 30342037]
14. STAT3: Tyr705 [RLIMS-P; PMID 24930769]
15. STK11: Ser299 [Sparser; PMID 31383005]
16. STUB1: Ser273 [Sparser; PMID 28536143]
17. TP53: Ser313 [Sparser]
18. TWIST1: Ser123 [Sparser; PMID 33451333]; Thr148 [Sparser; PMID 33451333]; Ser184 [Sparser; PMID 33451333]
19. YBX1: Thr62 [Sparser; PMID 32178290]; Ser102 [Sparser; PMID 32178290]
20. YY1: Ser184 [RLIMS-P; PMID 23226345]

Upstream protein: AURKA
Protein name: Aurora kinase A